MapMan bin: Multi-process regulation > circadian clock system > circadian clock regulator (FIO1)
Species: Schrenkiella parvula
Database: MapMan bin assignment (PLAZA 5.0)
Identifier: 27.1.8
Parent bin: Multi-process regulation > circadian clock system

Genes assigned to this bin (1):
- Sp4g00210
